Organism: Buttiauxella warmboldiae. Proteins placed by automatic annotation (unreviewed entries).

Sub-pathway: protein N(6)-(lipoyl)lysine from octanoyl-[acyl-carrier-protein]
Step 2 of 2: lipoyl synthase (EC 2.8.1.8). Genes: lipA (EHN07_11435, A0A3N5DMU7)
  [[Fe-S] cluster scaffold protein carrying a second [4Fe-4S](2+) cluster] + N(6)-octanoyl-L-lysyl-[protein] + 2 oxidized [2Fe-2S]-[ferredoxin] + 2 S-adenosyl-L-methionine + 4 H(+) = [[Fe-S] cluster scaffold protein] + N(6)-[(R)-dihydrolipoyl]-L-lysyl-[protein] + 4 Fe(3+) + 2 hydrogen sulfide + 2 5'-deoxyadenosine + 2 L-methionine + 2 reduced [2Fe-2S]-[ferredoxin] [RHEA:16585]

Pathway: protein lipoylation via endogenous pathway (protein modification) in Buttiauxella warmboldiae.
